3-phenylpropanoate degradation in Mycolicibacterium chubuense

Class: Aromatic compound metabolism. Proteins placed by automatic annotation (unreviewed entries).

Member: 3-carboxyethylcatechol 2,3-dioxygenase (EC 1.13.11.16). Genes: mhpB (MCHUDSM44219_02233, A0A0J6WF92)
  3-(2,3-dihydroxyphenyl)propanoate + O2 = (2Z,4E)-2-hydroxy-6-oxonona-2,4-dienedioate + H(+) [RHEA:23840]
  (2E)-3-(2,3-dihydroxyphenyl)prop-2-enoate + O2 = (2Z,4E,7E)-2-hydroxy-6-oxonona-2,4,7-trienedioate + H(+) [RHEA:25054]
Member: 3-(3-hydroxy-phenyl)propanoic acid hydroxylase (EC 1.14.13.127). Genes: mhpA_1 (MCHUDSM44219_02234, A0A0J6WDR8)
  (2E)-3-(3-hydroxyphenyl)prop-2-enoate + NADH + O2 + H(+) = (2E)-3-(2,3-dihydroxyphenyl)prop-2-enoate + NAD(+) + H2O [RHEA:27846]
  3-(3-hydroxyphenyl)propanoate + NADH + O2 + H(+) = 3-(2,3-dihydroxyphenyl)propanoate + NAD(+) + H2O [RHEA:24785]
